Anaplerotic Reactions in Segniliparus rugosus ATCC BAA 974
Subsystem of EMBL GEMs Segniliparus rugosus ATCC BAA 974, a genome-scale metabolic model of Segniliparus rugosus ATCC BAA 974. It holds 5 reactions and 5 genes.
The model file names no subsystems; reactions are grouped by the subsystem or pathway that their identifiers have in BiGG, VMH, KEGG or MetaCyc, so a group may be only a fragment of its pathway.

- Isocitrate -> Glyoxylate + Succinate in the cytosol. Isocitrate lyase (EC 4.1.3.1), encoded by WP_040585298.1.
- Acetyl-CoA + Glyoxylate + H2O -> Coenzyme A + H+ + L-Malate in the cytosol. Malate synthase (EC 2.3.3.9), encoded by WP_007468725.1.
- H2O + Diphosphate -> H+ + 2 Phosphate in the cytosol. Inorganic diphosphatase (EC 3.6.1.1), encoded by WP_007469663.1.
- CO2 + H2O + Phosphoenolpyruvate -> H+ + Oxaloacetate + Phosphate in the cytosol. Phosphoenolpyruvate carboxylase (EC 4.1.1.31), encoded by WP_007467147.1.
- ATP + Oxaloacetate -> ADP + CO2 + Phosphoenolpyruvate in the cytosol. Phosphoenolpyruvate carboxykinase (EC 4.1.1.49), encoded by WP_051357229.1.

Genes: WP_040585298.1, WP_007468725.1, WP_007469663.1, WP_007467147.1, WP_051357229.1